One subsystem of EMBL GEMs Sediminibacillus halophilus CGMCC 1 6199, a genome-scale metabolic model of Sediminibacillus halophilus CGMCC 1 6199: 3 reactions and 2 genes.
The model file names no subsystems; reactions are grouped by the subsystem or pathway that their identifiers have in BiGG, VMH, KEGG or MetaCyc, so a group may be only a fragment of its pathway.

- ATP + 2 H+ + 2-Dehydro-D-gluconate => ADP + 6-Phospho-2-dehydro-D-gluconate in the cytosol. Dehydrogluconokinase (EC 2.7.1.13), encoded by WP_074597621.1.
- NADPH + 6-Phospho-2-dehydro-D-gluconate <=> 6-Phospho-D-gluconate + 2 H+ + NADP+ in the cytosol. Phosphogluconate 2 dehydrogenase (EC 1.1.1.43), encoded by WP_074600338.1.
- FAD [cytosol] + D-Gluconate [periplasm] <=> FADH2 [cytosol] + 2-Dehydro-D-gluconate [periplasm]. GADktpp (EC 1.1.99.3), no gene assigned.

Genes: WP_074597621.1, WP_074600338.1

Subsystem: Glycolysis